MapMan bin: Vesicle trafficking > post-Golgi trafficking > vesicle tethering > TRAPP-III-complex-specific components > component TRAPPC8/TRS85
Species: Tarenaya hassleriana
Database: MapMan bin assignment (PLAZA 5.0)
Identifier: 22.3.4.7.1
Parent bin: Vesicle trafficking > post-Golgi trafficking > vesicle tethering > TRAPP-III-complex-specific components

Genes assigned to this bin (1):
- THA.LOC104820934
